Organism: Pontibacillus yanchengensis Y32. Proteins placed by automatic annotation (unreviewed entries).

Sub-pathway: L-glutamate from L-proline
Step 1 of 2: proline dehydrogenase (EC 1.5.5.2). Genes: N782_11750 (A0A0A2TEL2), N782_12920 (A0A0A2TSX5)
  L-proline + a quinone = (S)-1-pyrroline-5-carboxylate + a quinol + H(+) [RHEA:23784]
Step 2 of 2: L-glutamate gamma-semialdehyde dehydrogenase (EC 1.2.1.88). Genes: rocA (N782_12925, A0A0A2TE45), rocA (N782_12795, A0A0A2TF82)
  L-glutamate 5-semialdehyde + NAD(+) + H2O = L-glutamate + NADH + 2 H(+) [RHEA:30235]

Pathway: L-proline degradation into L-glutamate (amino-acid degradation) in Pontibacillus yanchengensis Y32.
